MapMan bin: Cell cycle organisation > DNA replication > preinitiation > MCM replicative DNA helicase complex > associated component ETG1
Species: Populus trichocarpa
Database: MapMan bin assignment (PLAZA 5.0)
Identifier: 13.2.1.2.7
Parent bin: Cell cycle organisation > DNA replication > preinitiation > MCM replicative DNA helicase complex

Genes assigned to this bin (1):
- LOC7455226 (mini-chromosome maintenance complex-binding protein)
